XMP biosynthesis via de novo pathway in Rhizobium sophoriradicis

Class: Purine metabolism. Proteins placed by automatic annotation (unreviewed entries).

Sub-pathway: XMP from IMP
Step 1 of 1: IMP dehydrogenase (EC 1.1.1.205). Genes: guaB (CPT34_09725, A0A2A5KWM8)
  IMP + NAD(+) + H2O = XMP + NADH + H(+) [RHEA:11708]
